# Nitrogen metabolism - Elioraea tepida
KEGG pathway elio00910
Organism: Elioraea tepida (Prokaryotes > Bacteria > Alphaproteobacteria > Elioraea)
Derived from the reference map by orthology, which does not show that the pathway is active here.
Class: Metabolism > Energy metabolism

The biological process of the nitrogen cycle is a complex interplay among different microorganisms catalyzing different reactions, where nitrogen is found in various oxidation states ranging from +5 in nitrate to -3 in ammonia. The core nitrogen cycle involves four reduction pathways and two oxidation pathways. Nitrogen fixation is the process of reducing atmospheric molecular nitrogen to ammonia, a biologically useful reduced form incorporated into amino acids and other vital compounds. The ability of fixing atmospheric nitrogen by the nitrogenase enzyme complex is present in restricted prokaryotes (diazotrophs). The other reduction pathways are assimilatory nitrate reduction and dissimilatory nitrate reduction both for conversion to ammonia, and denitrification. Denitrification is a respiration in which nitrate or nitrite is reduced as a terminal electron acceptor under low oxygen or anoxic conditions, producing gaseous nitrogen compounds (N2, NO and N2O) to the atmosphere. The two oxidation pathways are nitrification and anaerobic ammonium oxidation (anammox). Nitrification is the oxidation of ammonia (NH3) with oxygen into nitrite followed by the oxidation of nitrite into nitrate. The first step is performed by ammonia-oxidizing microorganisms (e.g., Nitrosomonas and Nitrosococcus) and the second step by nitrite-oxidizing microorganisms (e.g., Nitrobacter). Anammox is a biochemical process of oxidizing ammonium (NH4+) into dinitrogen gas (N2) using nitrite as an electron acceptor. It occurs in the anammoxosome, a membrane bound compartment inside the cytoplasm, of anammox bacteria (e.g., Planctomycetes).

Reactions
Ammonia => L-Glutamine. ATP + L-Glutamate + Ammonia <=> ADP + Orthophosphate + L-Glutamine (R00253, EC 6.3.1.2). Catalysed by glutamine synthetase: glnA (KO353_02960).
L-Glutamate <=> Ammonia. L-Glutamate + NAD+ + H2O <=> 2-Oxoglutarate + Ammonia + NADH + H+ (R00243, EC 1.4.1.2). Catalysed by glutamate dehydrogenase: KO353_09820.
L-Glutamate <=> Ammonia. L-Glutamate + NADP+ + H2O <=> 2-Oxoglutarate + Ammonia + NADPH + H+ (R00248, EC 1.4.1.13). Catalysed by glutamate synthase (NADPH) large chain: gltB (KO353_14245); glutamate synthase (NADPH) small chain: KO353_14240.
L-Glutamine => L-Glutamate. 2 L-Glutamate + NADP+ <=> L-Glutamine + 2-Oxoglutarate + NADPH + H+ (R00114, EC 1.4.1.13). Catalysed by glutamate synthase (NADPH) large chain: gltB; glutamate synthase (NADPH) small chain: KO353_14240.
